Organism: Marchantia polymorpha
Source: MapMan bin assignment (PLAZA 5.0)

Genes assigned to this bin (1):
- Mapoly0150s0019

MapMan bin: Solute transport > carrier-mediated transport > MFS superfamily > DHA-1 family > metal chelator transporter (TCR)
Identifier: 24.2.2.2.2
Parent bin: Solute transport > carrier-mediated transport > MFS superfamily > DHA-1 family
